Organism: Rhodopirellula baltica SH 1. Proteins placed by automatic annotation (unreviewed entries).

Sub-pathway: UMP from uracil
Step 1 of 1: uracil phosphoribosyltransferase (EC 2.4.2.9). Genes: upp (RB10188, Q7UFD1)
  UMP + diphosphate = 5-phospho-alpha-D-ribose 1-diphosphate + uracil [RHEA:13017]

Pathway: UMP biosynthesis via salvage pathway (pyrimidine metabolism) in Rhodopirellula baltica SH 1.
